# Secondary metabolism > terpenoids > methylerythritol phosphate (MEP) pathway > 4-diphosphocytidyl-2-C-methyl-D-erythritol synthase

Organism: Calamus simplicifolius
Source: MapMan bin assignment (PLAZA 5.0)

Genes assigned to this bin (1):
- CALSI_Maker00024426

Identifier: 9.1.2.4
Parent bin: Secondary metabolism > terpenoids > methylerythritol phosphate (MEP) pathway
